Organism: Marinibacterium profundimaris. Proteins placed by automatic annotation (unreviewed entries).

Member: L-erythrulose-1-phosphate isomerase (EC 5.3.1.33). Genes: tpiA (ATO3_04115, A0A225NSL4)
  L-erythrulose 1-phosphate = D-erythrulose 4-phosphate [RHEA:49588]

Pathway: erythritol degradation (carbohydrate metabolism) in Marinibacterium profundimaris.
